[NiFe] hydrogenase maturation in Ornatilinea apprima

Class: Protein modification. Proteins placed by automatic annotation (unreviewed entries).

Member. Genes: ADN00_15400 (A0A0N8GLD7)
  C-terminal L-cysteinyl-[HypE protein] + carbamoyl phosphate + ATP + H2O = C-terminal S-carboxamide-L-cysteinyl-[HypE protein] + AMP + phosphate + diphosphate + H(+) [RHEA:55636]
